Glycolysis in Listeria innocua Clip11262

Genome GCF_000195795.1 (Bacilli); 11 of 18 orthologous groups present.

- Pgi, Glucose-6-phosphate isomerase (COG0166; EC 5.3.1.9): LIN_RS12765 (WP_003728418.1, 450 aa)
- PfkA, 6-phosphofructokinase, ATP- or PPi-dependent (COG0205; EC 2.7.1.11;EC 2.7.1.90): LIN_RS08175 (WP_003762450.1, 319 aa)
- RbsK, 6-phosphofructokinase, ribokinase family (COG0524; EC 2.7.1.11): LIN_RS02115 (WP_010990386.1, 325 aa), LIN_RS12515 (WP_010991188.1, 372 aa)
- Fba, Fructose bisphosphate aldolase, class II (COG0191; EC 4.1.2.13): LIN_RS01985 (WP_010990367.1, 286 aa), LIN_RS11520 (WP_010991082.1, 299 aa), LIN_RS11525 (WP_010991083.1, 284 aa), LIN_RS13975 (WP_003764027.1, 284 aa)
- TpiA, Triosephosphate isomerase (COG0149; EC 5.3.1.1): LIN_RS01915 (WP_010990359.1, 254 aa), LIN_RS13200 (WP_003726581.1, 251 aa)
- GapA, Glyceraldehyde-3-phosphate dehydrogenase (COG0057; EC 1.2.1.12): LIN_RS13210 (WP_003726583.1, 336 aa)
- Pgk, 3-phosphoglycerate kinase (COG0126; EC 2.7.2.3): LIN_RS13205 (WP_003772388.1, 396 aa)
- GpmA, Phosphoglycerate mutase, BPG-dependent (COG0588; EC 5.4.2.11): LIN_RS11870 (WP_003769820.1, 232 aa)
- GpmI, Phosphoglycerate mutase, BPG-independent (COG0696; EC 5.4.2.12): LIN_RS13195 (WP_010991253.1, 510 aa)
- Eno, Enolase (COG0148; EC 4.2.1.11): LIN_RS13190 (WP_003727923.1, 430 aa), LIN_RS15865 (WP_041918454.1, 404 aa)
- PykF, Pyruvate kinase (COG0469; EC 2.7.1.40): LIN_RS08170 (WP_003771992.1, 585 aa)
Not found in this genome: Glk (COG0837), Hxk (COG5026), OxdD (COG2140), Pfk2 (COG4809), Fba1 (COG3588), FbaB (COG1830), ApgM (COG3635)
